A KEGG organism pathway
Organism: Anaeromyxobacter sp. Fw109-5 (Prokaryotes > Bacteria > Myxococcota > Anaeromyxobacter)
Projected from a reference pathway through KEGG orthologs, so not all of it need apply to this organism.

## Reaction sequence 1
1) alpha-D-Glucose => alpha-D-Glucose 6-phosphate. ATP + alpha-D-Glucose <=> ADP + alpha-D-Glucose 6-phosphate (R01786, EC 2.7.1.2). Catalysed by glucokinase: Anae109_0167. Alternatively: Polyphosphate + alpha-D-Glucose <=> Polyphosphate + alpha-D-Glucose 6-phosphate (R02189, EC 2.7.1.63). Catalysed by polyphosphate glucokinase: Anae109_4035.
2) alpha-D-Glucose 6-phosphate <=> D-Fructose 6-phosphate (R13199, EC 5.3.1.9). Catalysed by glucose-6-phosphate isomerase: Anae109_2086.
3) D-Fructose 6-phosphate => D-Fructose 1,6-bisphosphate. ATP + D-Fructose 6-phosphate <=> ADP + D-Fructose 1,6-bisphosphate (R00756, EC 2.7.1.11). Catalysed by ATP-dependent phosphofructokinase / diphosphate-dependent phosphofructokinase: Anae109_1732.
4) D-Fructose 1,6-bisphosphate <=> Glycerone phosphate + D-Glyceraldehyde 3-phosphate (R01068, EC 4.1.2.13). Catalysed by fructose-bisphosphate aldolase, class I: Anae109_1359.
5) Glycerone phosphate <=> D-Glyceraldehyde 3-phosphate. D-Glyceraldehyde 3-phosphate <=> Glycerone phosphate (R01015, EC 5.3.1.1). Catalysed by triosephosphate isomerase (TIM): Anae109_2280.
6) D-Glyceraldehyde 3-phosphate <=> 3-Phospho-D-glyceroyl phosphate. D-Glyceraldehyde 3-phosphate + Orthophosphate + NAD+ <=> 3-Phospho-D-glyceroyl phosphate + NADH + H+ (R01061, EC 1.2.1.12). Catalysed by glyceraldehyde 3-phosphate dehydrogenase (phosphorylating): Anae109_2282.
7) 3-Phospho-D-glyceroyl phosphate <=> 3-Phospho-D-glycerate. ATP + 3-Phospho-D-glycerate <=> ADP + 3-Phospho-D-glyceroyl phosphate (R01512, EC 2.7.2.3). Catalysed by phosphoglycerate kinase: Anae109_2281.
8) 3-Phospho-D-glycerate <=> 2-Phospho-D-glycerate. 2-Phospho-D-glycerate <=> 3-Phospho-D-glycerate (R01518, EC 5.4.2.12). Catalysed by 2,3-bisphosphoglycerate-independent phosphoglycerate mutase: Anae109_0257.
9) 2-Phospho-D-glycerate <=> Phosphoenolpyruvate. 2-Phospho-D-glycerate <=> Phosphoenolpyruvate + H2O (R00658, EC 4.2.1.11). Catalysed by enolase 1/2/3: Anae109_2168.
10) Phosphoenolpyruvate => Pyruvate. ATP + Pyruvate <=> ADP + Phosphoenolpyruvate (R00200, EC 2.7.1.40). Catalysed by pyruvate kinase: Anae109_4383.

## Reaction sequence 2
1) Pyruvate + Thiamin diphosphate => 2-(alpha-Hydroxyethyl)thiamine diphosphate. Pyruvate + Thiamin diphosphate <=> 2-(alpha-Hydroxyethyl)thiamine diphosphate + CO2 (R00014, EC 1.2.4.1). Catalysed by pyruvate dehydrogenase E1 component subunit alpha: Anae109_1993; pyruvate dehydrogenase E1 component subunit beta: Anae109_1994; pyruvate dehydrogenase E1 component: Anae109_4128.
2) 2-(alpha-Hydroxyethyl)thiamine diphosphate + Enzyme N6-(lipoyl)lysine <=> [Dihydrolipoyllysine-residue acetyltransferase] S-acetyldihydrolipoyllysine + Thiamin diphosphate (R03270, EC 1.2.4.1). Catalysed by pyruvate dehydrogenase E1 component subunit alpha: Anae109_1993; pyruvate dehydrogenase E1 component subunit beta: Anae109_1994; pyruvate dehydrogenase E1 component: Anae109_4128.
3) [Dihydrolipoyllysine-residue acetyltransferase] S-acetyldihydrolipoyllysine <=> Acetyl-CoA + Enzyme N6-(dihydrolipoyl)lysine. Acetyl-CoA + Enzyme N6-(dihydrolipoyl)lysine <=> CoA + [Dihydrolipoyllysine-residue acetyltransferase] S-acetyldihydrolipoyllysine (R02569, EC 2.3.1.12). Catalysed by pyruvate dehydrogenase E2 component (dihydrolipoyllysine-residue acetyltransferase): Anae109_1995, Anae109_4127.
- Alternative to steps 1-3: Pyruvate => Acetyl-CoA. Pyruvate + CoA + NAD+ <=> Acetyl-CoA + CO2 + NADH + H+ (R00209, EC 1.2.1.104). Catalysed by pyruvate dehydrogenase E1 component subunit alpha: Anae109_1993; pyruvate dehydrogenase E1 component subunit beta: Anae109_1994; pyruvate dehydrogenase E1 component: Anae109_4128; dihydrolipoyl dehydrogenase: Anae109_1998; pyruvate dehydrogenase E2 component (dihydrolipoyllysine-residue acetyltransferase): Anae109_1995, Anae109_4127. Alternatively: 2 Reduced ferredoxin + Acetyl-CoA + CO2 + 2 H+ <=> 2 Oxidized ferredoxin + Pyruvate + CoA (R01196, EC 1.2.7.1, 1.2.7.11). Catalysed by 2-oxoglutarate/2-oxoacid ferredoxin oxidoreductase subunit alpha: Anae109_1891, Anae109_1894, Anae109_2994; 2-oxoglutarate/2-oxoacid ferredoxin oxidoreductase subunit beta: Anae109_1892, Anae109_1895, Anae109_2993; pyruvate-ferredoxin/flavodoxin oxidoreductase: Anae109_0236. Alternatively: Pyruvate + CoA + Oxidized flavodoxin <=> Acetyl-CoA + CO2 + Reduced flavodoxin (R10866, EC 1.2.8.1). Catalysed by pyruvate-ferredoxin/flavodoxin oxidoreductase: Anae109_0236.
4) Enzyme N6-(dihydrolipoyl)lysine <=> Enzyme N6-(lipoyl)lysine. Enzyme N6-(dihydrolipoyl)lysine + NAD+ <=> Enzyme N6-(lipoyl)lysine + NADH + H+ (R07618, EC 1.8.1.4). Catalysed by dihydrolipoyl dehydrogenase: Anae109_1998.

## Reaction sequence 3 (genes listed for only part of it)
1) Oxaloacetate => Phosphoenolpyruvate. GTP + Oxaloacetate <=> GDP + Phosphoenolpyruvate + CO2 (R00431, EC 4.1.1.32). Catalysed by phosphoenolpyruvate carboxykinase (GTP): Anae109_3803. Alternatively: ITP + Oxaloacetate <=> IDP + Phosphoenolpyruvate + CO2 (R00726, EC 4.1.1.32). Catalysed by phosphoenolpyruvate carboxykinase (GTP): Anae109_3803.
2) Phosphoenolpyruvate <=> 2-Phospho-D-glycerate. Reaction R00658 (Anae109_2168), as in step 9 of reaction sequence 1.
3) 2-Phospho-D-glycerate <=> 3-Phospho-D-glycerate. Reaction R01518 (Anae109_0257), as in step 8 of reaction sequence 1.
4) 3-Phospho-D-glycerate <=> 3-Phospho-D-glyceroyl phosphate. Reaction R01512 (Anae109_2281), as in step 7 of reaction sequence 1.
5) 3-Phospho-D-glyceroyl phosphate <=> D-Glyceraldehyde 3-phosphate. Reaction R01061 (Anae109_2282), as in step 6 of reaction sequence 1.
6) D-Glyceraldehyde 3-phosphate <=> Glycerone phosphate. Reaction R01015 (Anae109_2280), as in step 5 of reaction sequence 1.
7) Glycerone phosphate + D-Glyceraldehyde 3-phosphate <=> D-Fructose 1,6-bisphosphate. Reaction R01068 (Anae109_1359), as in step 4 of reaction sequence 1.
8) D-Fructose 1,6-bisphosphate => D-Fructose 6-phosphate. Reaction R00762. No gene is listed for this step.

## Further reactions
- beta-D-Glucose => beta-D-Glucose 6-phosphate. ATP + beta-D-Glucose <=> ADP + beta-D-Glucose 6-phosphate (R01600, EC 2.7.1.2). Catalysed by glucokinase: Anae109_0167.
- beta-D-Glucose => beta-D-Glucose 6-phosphate. Polyphosphate + beta-D-Glucose <=> Polyphosphate + beta-D-Glucose 6-phosphate (R02187, EC 2.7.1.63). Catalysed by polyphosphate glucokinase: Anae109_4035.
- alpha-D-Glucose 6-phosphate <=> beta-D-Glucose 6-phosphate (R02739, EC 5.3.1.9). Catalysed by glucose-6-phosphate isomerase: Anae109_2086.
- alpha-D-Glucose 6-phosphate <=> beta-D-Fructose 6-phosphate (R02740, EC 5.3.1.9). Catalysed by glucose-6-phosphate isomerase: Anae109_2086.
- D-Fructose 6-phosphate <=> D-Fructose 1,6-bisphosphate. Diphosphate + D-Fructose 6-phosphate <=> Orthophosphate + D-Fructose 1,6-bisphosphate (R00764, EC 2.7.1.90). Catalysed by ATP-dependent phosphofructokinase / diphosphate-dependent phosphofructokinase: Anae109_1732.
- Pyruvate <=> Phosphoenolpyruvate. ATP + Pyruvate + Orthophosphate <=> AMP + Phosphoenolpyruvate + Diphosphate (R00206, EC 2.7.9.1). Catalysed by pyruvate, orthophosphate dikinase: Anae109_0385.
- Acetate => Acetyl-CoA. ATP + Acetate + CoA <=> AMP + Diphosphate + Acetyl-CoA (R00235, EC 6.2.1.1). Catalysed by acetyl-CoA synthetase: Anae109_1767, Anae109_2586, Anae109_3170, Anae109_3461.
- Ethanol <=> Acetaldehyde. Ethanol + NADP+ <=> Acetaldehyde + NADPH + H+ (R00746, EC 1.1.1.2). Catalysed by alcohol dehydrogenase (NADP+): Anae109_2974, Anae109_3207, Anae109_3208.
- Ethanol <=> Acetaldehyde. Ethanol + NAD+ <=> Acetaldehyde + NADH + H+ (R00754, EC 1.1.1.1). Catalysed by alcohol dehydrogenase, propanol-preferring: Anae109_3065, Anae109_4129.
- D-Glucose 1-phosphate <=> alpha-D-Glucose 6-phosphate (R00959, EC 5.4.2.2). Catalysed by phosphoglucomutase: Anae109_1780; phosphomannomutase / phosphoglucomutase: Anae109_0166.

## Compounds on the reference map, across all species
Pyruvate; Acetyl-CoA; D-Glucose; Acetate; Oxaloacetate; Thiamin diphosphate; Phosphoenolpyruvate; Acetaldehyde; D-Fructose 6-phosphate; D-Glucose 1-phosphate; Glycerone phosphate; D-Glyceraldehyde 3-phosphate; (S)-Lactate; 3-Phospho-D-glycerate; beta-D-Glucose; 3-Phospho-D-glyceroyl phosphate; alpha-D-Glucose; D-Fructose 1,6-bisphosphate; Ethanol; 2-Phospho-D-glycerate; alpha-D-Glucose 6-phosphate; 2,3-Bisphospho-D-glycerate; beta-D-Glucose 6-phosphate; Salicin; 2-(alpha-Hydroxyethyl)thiamine diphosphate; Arbutin; Arbutin 6-phosphate; Salicin 6-phosphate; Enzyme N6-(lipoyl)lysine; Enzyme N6-(dihydrolipoyl)lysine; [Dihydrolipoyllysine-residue acetyltransferase] S-acetyldihydrolipoyllysine

Name of this pathway: Glycolysis / Gluconeogenesis - Anaeromyxobacter sp. Fw109-5
KEGG pathway afw00010
Class: Metabolism > Carbohydrate metabolism

Glycolysis is the process of converting glucose into pyruvate and generating small amounts of ATP (energy) and NADH (reducing power). It is a central pathway that produces important precursor metabolites: six-carbon compounds of glucose-6P and fructose-6P and three-carbon compounds of glycerone-P, glyceraldehyde-3P, glycerate-3P, phosphoenolpyruvate, and pyruvate. Acetyl-CoA, another important precursor metabolite, is produced by oxidative decarboxylation of pyruvate. When the enzyme genes of this pathway are examined in completely sequenced genomes, the reaction steps of three-carbon compounds from glycerone-P to pyruvate form a conserved core module, which is found in almost all organisms and which sometimes contains operon structures in bacterial genomes. Gluconeogenesis is a synthesis pathway of glucose from noncarbohydrate precursors. It is essentially a reversal of glycolysis with minor variations of alternative paths.

## Modules complete in this genome
- Glycolysis, core module involving three-carbon compounds (M00002)
- Glycolysis (Embden-Meyerhof pathway), glucose => pyruvate (M00001)
- Pyruvate oxidation, pyruvate => acetyl-CoA (M00307)

## Related pathways
- Citrate cycle (TCA cycle); Pentose phosphate pathway; Starch and sucrose metabolism; Pyruvate metabolism; Propanoate metabolism; Carbon fixation by Calvin cycle
